L-histidine biosynthesis in Melaminivora suipulveris

Class: Amino-acid biosynthesis. Proteins placed by automatic annotation (unreviewed entries).

Sub-pathway: L-histidine from 5-phospho-alpha-D-ribose 1-diphosphate
Step 1 of 9: ATP phosphoribosyltransferase (EC 2.4.2.17). Genes: hisG (C6568_04260, A0A2R3Q9W1)
  1-(5-phospho-beta-D-ribosyl)-ATP + diphosphate = 5-phospho-alpha-D-ribose 1-diphosphate + ATP [RHEA:18473]
Step 2 of 9: phosphoribosyl-ATP diphosphatase (EC 3.6.1.31). Genes: hisE (C6568_04215, A0A2R3Q9W9)
  1-(5-phospho-beta-D-ribosyl)-ATP + H2O = 1-(5-phospho-beta-D-ribosyl)-5'-AMP + diphosphate + H(+) [RHEA:22828]
Step 3 of 9: phosphoribosyl-AMP cyclohydrolase (EC 3.5.4.19); phosphoribosyl-ATP diphosphatase (EC 3.6.1.31). Genes: hisI (C6568_04220, A0A2R3Q9V9)
  1-(5-phospho-beta-D-ribosyl)-5'-AMP + H2O = 1-(5-phospho-beta-D-ribosyl)-5-[(5-phospho-beta-D-ribosylamino)methylideneamino]imidazole-4-carboxamide [RHEA:20049]
  1-(5-phospho-beta-D-ribosyl)-ATP + H2O = 1-(5-phospho-beta-D-ribosyl)-5'-AMP + diphosphate + H(+) [RHEA:22828]
Step 4 of 9: 1-(5-phosphoribosyl)-5-[(5-phosphoribosylamino)methylideneamino]imidazole-4-carboxamide isomerase (EC 5.3.1.16). Genes: hisA (C6568_04230, A0A2R3Q9U6)
  1-(5-phospho-beta-D-ribosyl)-5-[(5-phospho-beta-D-ribosylamino)methylideneamino]imidazole-4-carboxamide = 5-[(5-phospho-1-deoxy-D-ribulos-1-ylimino)methylamino]-1-(5-phospho-beta-D-ribosyl)imidazole-4-carboxamide [RHEA:15469]
Step 5 of 9: imidazole glycerol-phosphate synthase (EC 4.3.2.10). Genes: hisF (C6568_04225, A0A2R3Q9Y0)
  5-[(5-phospho-1-deoxy-D-ribulos-1-ylimino)methylamino]-1-(5-phospho-beta-D-ribosyl)imidazole-4-carboxamide + L-glutamine = D-erythro-1-(imidazol-4-yl)glycerol 3-phosphate + 5-amino-1-(5-phospho-beta-D-ribosyl)imidazole-4-carboxamide + L-glutamate + H(+) [RHEA:24793]
Step 5 of 9: imidazole glycerol-phosphate synthase (EC 4.3.2.10); glutaminase (EC 3.5.1.2). Genes: hisH (C6568_04235, A0A2R3Q9U7)
  5-[(5-phospho-1-deoxy-D-ribulos-1-ylimino)methylamino]-1-(5-phospho-beta-D-ribosyl)imidazole-4-carboxamide + L-glutamine = D-erythro-1-(imidazol-4-yl)glycerol 3-phosphate + 5-amino-1-(5-phospho-beta-D-ribosyl)imidazole-4-carboxamide + L-glutamate + H(+) [RHEA:24793]
  L-glutamine + H2O = L-glutamate + NH4(+) [RHEA:15889]
Step 6 of 9: imidazoleglycerol-phosphate dehydratase (EC 4.2.1.19). Genes: hisB (C6568_04240, A0A2R3QA67)
  D-erythro-1-(imidazol-4-yl)glycerol 3-phosphate = 3-(imidazol-4-yl)-2-oxopropyl phosphate + H2O [RHEA:11040]
Step 7 of 9: histidinol-phosphate transaminase (EC 2.6.1.9). Genes: hisC (C6568_04245, A0A2R3Q9V3)
  L-histidinol phosphate + 2-oxoglutarate = 3-(imidazol-4-yl)-2-oxopropyl phosphate + L-glutamate [RHEA:23744]
Step 9 of 9: histidinol dehydrogenase (EC 1.1.1.23). Genes: hisD (C6568_04255, A0A2R3QA99)
  L-histidinol + 2 NAD(+) + H2O = L-histidine + 2 NADH + 3 H(+) [RHEA:20641]

Not placed at a step:
Other members. Genes: hisZ (C6568_02570, A0A2R3Q905)
